Pathway: Ether lipid metabolism - Halomonas cupida
KEGG pathway hck00565
Organism: Halomonas cupida (Prokaryotes > Bacteria > other Gammaproteobacteria > Halomonas)
The steps and any description are KEGG's general ones. This genome's genes are matched to them by orthology.
Class: Metabolism > Lipid metabolism

Reactions
* O-1-Alk-1-enyl-2-acyl-sn-glycero-3-phosphoethanolamine => 1-(1-Alkenyl)-sn-glycero-3-phosphoethanolamine. O-1-Alk-1-enyl-2-acyl-sn-glycero-3-phosphoethanolamine + H2O <=> 1-(1-Alkenyl)-sn-glycero-3-phosphoethanolamine + Carboxylate (R07379, EC 3.1.1.4). Catalysed by phospholipase A1/A2: MRB56_14995.
* 1-Radyl-2-acyl-sn-glycero-3-phosphocholine => 1-Organyl-2-lyso-sn-glycero-3-phosphocholine. 1-Radyl-2-acyl-sn-glycero-3-phosphocholine + H2O <=> 1-Organyl-2-lyso-sn-glycero-3-phosphocholine + Carboxylate (R07387, EC 3.1.1.4). Catalysed by phospholipase A1/A2: MRB56_14995.
